Organism: Bacillus gaemokensis. Proteins placed by automatic annotation (unreviewed entries).

Member: methylisocitrate lyase (EC 4.1.3.30). Genes: BAGA_04645 (A0A073KBW7)
  (2S,3R)-3-hydroxybutane-1,2,3-tricarboxylate = pyruvate + succinate [RHEA:16809]

Pathway: propanoate degradation (organic acid metabolism) in Bacillus gaemokensis.
